A KEGG organism pathway
Organism: Pseudomonas fitomaticsae (Prokaryotes > Bacteria > other Gammaproteobacteria > Pseudomonas)
Derived from the reference map by orthology, which does not show that the pathway is active here.

## Interactions and regulation (reference wiring, genes placed by orthology)
* Key: -> activation, -| inhibition, => induced expression, =| repressed expression, --- binding, -+- dissociation, ..> indirect effect, -/- lost interaction, ... state change.
* UDPMurNAc(oyl-L-Ala-D-gamma-Glu-L-Lys-D-Ala-D-Ala) -| KJY40_19230 [ampR]
* KJY40_19230 [ampR] =| KJY40_19235 [ampC]
* Colistin (INN)/Polymyxin B (INN) -> KJY40_17740 [parS] (indirect effect)
* KJY40_17740 [parS] -> KJY40_17745 [parR] (phosphorylation)
* KJY40_17745 [parR] =| KJY40_15245 [oprD]/KJY40_23705 [oprD]
* KJY40_15245 [oprD]/KJY40_23705 [oprD] -> beta-Lactam antibiotics
* beta-Lactam antibiotics -| KJY40_02990 [mrcA]; mrdA; KJY40_25060 [ftsI]; the complex of emhB/KJY40_15740 [acrB]/KJY40_24095 [acrB] + emhA/KJY40_15735 [acrA]/KJY40_24090 [acrA] + emhC group (emhC, adeC, KJY40_03460 [tolC], KJY40_05830 [oprM], KJY40_10655 [oprM], KJY40_14400 [oprM], KJY40_18785 [oprM])
* beta-Lactam antibiotics -> KJY40_07185 [ampG] (indirect effect)
* KJY40_07185 [ampG] -> nagZ (indirect effect)
* nagZ -| KJY40_19230 [ampR] (indirect effect)
* KJY40_19235 [ampC] -| beta-Lactam antibiotics

## Genes
* KJY40_15245: OprD family outer membrane porin [K18093; EC 3.4.21.-]
* KJY40_23705: OprD family outer membrane porin [K18093; EC 3.4.21.-]
* KJY40_07185: AmpG family muropeptide MFS transporter [K08218]
* nagZ (KJY40_19935): beta-N-acetylhexosaminidase [K01207; EC 3.2.1.52]
* KJY40_19230: LysR family transcriptional regulator [K17850]
* KJY40_19235: beta-lactamase [K01467; EC 3.5.2.6]
* KJY40_17740: HAMP domain-containing protein [K18072; EC 2.7.13.3]
* KJY40_17745: response regulator [K18073]
* emhA (KJY40_07585): efflux RND transporter periplasmic adaptor subunit EmhA [K03585]
* KJY40_15735: efflux RND transporter periplasmic adaptor subunit [K03585]
* KJY40_24090: efflux RND transporter periplasmic adaptor subunit [K03585]
* emhB (KJY40_07580): efflux RND transporter permease subunit EmhB [K18138]
* KJY40_15740: multidrug efflux RND transporter permease subunit [K18138]
* KJY40_24095: multidrug efflux RND transporter permease subunit [K18138]
* KJY40_05830: efflux transporter outer membrane subunit [K18139]
* emhC (KJY40_07575): efflux RND transporter outer membrane subunit EmhC [K18139]
* KJY40_10655: efflux transporter outer membrane subunit [K18139]
* adeC (KJY40_12890): AdeC/AdeK/OprM family multidrug efflux complex outer membrane factor [K18139]
* KJY40_14400: efflux transporter outer membrane subunit [K18139]
* KJY40_18785: efflux transporter outer membrane subunit [K18139]
* KJY40_03460: TolC family outer membrane protein [K12340]
* KJY40_02990: penicillin-binding protein 1A [K05366; EC 2.4.99.28, 3.4.16.4]
* mrdA (KJY40_20145): penicillin-binding protein 2 [K05515; EC 3.4.16.4]
* mrdA (KJY40_26600): penicillin-binding protein 2 [K05515; EC 3.4.16.4]
* KJY40_25060: penicillin-binding protein 2 [K03587; EC 3.4.16.4]

This pathway is beta-Lactam resistance - Pseudomonas fitomaticsae.
KEGG pathway pfit01501
Class: Human Diseases > Drug resistance: antimicrobial

The beta-lactam antibiotics are the most widely used group of antibiotics, which exert their effect by interfering with the structural crosslinking of peptidoglycans in bacterial cell walls. Over the past decades, a rapid increase in the number of beta-lactam-resistant clinical isolates is observed. Bacterial resistance to beta-lactam antibiotics can be achieved by any of the following strategies: producing inactivating enzymes called beta-lactamases, altering the beta-lactam targets of penicillin-binding proteins (PBPs), reducing transport of beta-lactams into the periplasmic space via changes in porins, and using the mechanisms for exclusion of beta-lactams by way of efflux pumps. Resistance may result from intrinsic properties of organisms, through gene mutations, and through plasmid- and transposon-specified genes.
